Reactions with no subsystem in Corynebacterium genitalium ATCC 33030
Subsystem of EMBL GEMs Corynebacterium genitalium ATCC 33030, a genome-scale metabolic model of Corynebacterium genitalium ATCC 33030. It holds 17 reactions and 8 genes.

- Arsenate + Reduced thioredoxin → Arsenite + H2O + Oxidized thioredoxin in the cytosol. Arsenate reductase (thioredoxin) (EC 1.20.4.4), encoded by WP_040423403.1.
- Acetoacetyl-CoA + H+ + NADH ⇌ NAD+ + S 3 Hydroxybutyryl CoA in the cytosol. 3 hydroxyacyl CoA dehydrogenase  acetoacetyl CoA, encoded by WP_005289117.1.
- S 3 Hydroxybutyryl CoA ⇌ Crotonoyl-CoA + H2O in the cytosol. 3 hydroxyacyl CoA dehydratase  3 hydroxybutanoyl CoA, no gene assigned.
- (S)-2-Acetolactate + H+ + NADPH → (R)-2,3-Dihydroxy-3-methylbutanoate + NADP+ in the cytosol. Acetohydroxy acid isomeroreductase (EC 1.1.1.86), encoded by WP_005290432.1.
- 3-Oxohexanoyl-CoA + CoA → Acetyl-CoA + Butanoyl-CoA in the cytosol. 3-ketoacyl-CoA thiolase (EC 2.3.1.9), encoded by WP_040423584.1.
- CoA + Pyruvate + Ferredoxin (oxidized form 4:2) ⇌ Acetyl-CoA + CO2 + H+ + Ferredoxin (reduced form 4:2) in the cytosol. Pyruvate synthase, no gene assigned.
- 3-Oxooctanoyl-CoA + CoA → Acetyl-CoA + Hexanoyl-CoA (n-C6:0CoA) in the cytosol. 3-ketoacyl-CoA thiolase (EC 2.3.1.9), encoded by WP_040423584.1.
- 3-Oxodecanoyl-CoA + CoA → Acetyl-CoA + Octanoyl-CoA (n-C8:0CoA) in the cytosol. 3-ketoacyl-CoA thiolase (EC 2.3.1.9), encoded by WP_040423584.1.
- 3-Oxododecanoyl-CoA + CoA → Acetyl-CoA + Decanoyl-CoA (n-C10:0CoA) in the cytosol. 3-ketoacyl-CoA thiolase (EC 2.3.1.9), encoded by WP_040423584.1.
- 3-Oxotetradecanoyl-CoA + CoA → Acetyl-CoA + Dodecanoyl-CoA (n-C12:0CoA) in the cytosol. 3-ketoacyl-CoA thiolase (EC 2.3.1.9), encoded by WP_040423584.1.
- 3-Oxohexadecanoyl-CoA + CoA → Acetyl-CoA + Tetradecanoyl-CoA (n-C14:0CoA) in the cytosol. 3-ketoacyl-CoA thiolase (EC 2.3.1.9), encoded by WP_040423584.1.
- Nicotinate D-ribonucleotide + Diphosphate ⇌ H+ + Nicotinate + 5-Phospho-alpha-D-ribose 1-diphosphate in the cytosol. Nicotinate phosphoribosyltransferase, encoded by WP_005288924.1.
- 3-Phospho-D-glycerate ⇌ D-Glycerate 2-phosphate in the cytosol. Phosphoglycerate mutase (EC 5.4.2.12), encoded by WP_005289212.1.
- D-Glucose 6-phosphate + H2O → D-Glucose + Phosphate in the cytosol. PPGKr (EC 3.1.3.9), encoded by WP_005289864.1.
- H2O + Phosphonate → H2 + Phosphate in the periplasm. Phosphonate hydrogenase (periplasm), encoded by WP_005287230.1.
- D-Fructose → D-Glucose in the cytosol. Xylose isomerase (EC 5.3.1.5), no gene assigned.
- 0.000215957 10-Formyltetrahydrofolate + 0.497466 L-Alanine + 0.000215957 S-Adenosyl-L-methionine + 0.286451 L-Arginine + 0.233442 L-Asparagine + 0.233442 L-Aspartate + 52.4155 ATP + 0.00504062 Calcium + 0.00504062 Chloride + 0.000557809 CoA + 9.68419e-05 Co2+ + 0.129292 CTP + 0.000686609 Cu2+ + 0.0886878 L-Cysteine + 0.0253397 DATP + 0.0261638 DCTP + 0.0261638 DGTP + 0.0253397 DTTP + 0.000215957 FAD + 0.00650293 Fe2+ + 0.00756142 Fe3+ + 0.254849 L-Glutamine + 0.254849 L-Glutamate + 0.59329 Glycine + 0.208303 GTP + 47.0666 H2O + 0.0917461 L-Histidine + 0.281354 L-Isoleucine + 0.189029 Potassium + 0.436303 L-Leucine + 0.332324 L-Lysine + 0.148832 L-Methionine + 0.00840103 Magnesium + 0.000215957 5,10-Methylenetetrahydrofolate + 0.000669178 Mn2+ + 9.68419e-05 Menaquinol 8 + 0.00177318 NAD+ + 0.000432883 NADP+ + 0.179414 L-Phenylalanine + 0.214074 L-Proline + 0.000215957 Pyridoxal 5'-phosphate + 0.000215957 Riboflavin + 0.208977 L-Serine + 0.004201 Sulfate + 0.000215957 5,6,7,8-Tetrahydrofolate + 0.000215957 Thiamine diphosphate + 0.245675 L-Threonine + 0.0550478 L-Tryptophan + 0.133541 L-Tyrosine + 0.0968419 Undecaprenyl-diphospho-N-acetylmuramoyl-(N-acetylglucosamine)-L-ala-D-glu-meso-2,6-diaminopimeloyl-D-ala-D-ala + 0.139553 UTP + 0.409798 L-Valine + 0.000330231 Zinc → 52.2462 ADP + 52.2462 H+ + 52.242 Phosphate + 0.749462 Diphosphate in the cytosol. Biomass reaction, no gene assigned.

Genes: WP_040423403.1, WP_005289117.1, WP_005290432.1, WP_040423584.1, WP_005288924.1, WP_005289212.1, WP_005289864.1, WP_005287230.1